Organism: Tripterygium wilfordii
Source: MapMan bin assignment (PLAZA 5.0)

Polypeptide (16):
TWI12G0794 TWI12G1322 TWI31G1082 TWI31G1276 TWI34G1361 TWI36G1176 TWI36G1582 TWI38G2361 TWI53G1302 TWI53G1981 TWI73G0325 TWI74G0420 TWI75G1165 TWI75G1309 TWI75G1822 TWI77G0463

Receptor (2):
TWI34G1588, TWI39G0941

Receptor (2):
TWI12G0860, TWI59G0196

MapMan bin: Phytohormone action > signalling peptides > CRP (cysteine-rich-peptide) category > EPF/EPFL-peptide activity
Identifier: 11.10.2.3
Parent bin: Phytohormone action > signalling peptides > CRP (cysteine-rich-peptide) category
Child terms with annotated genes: Phytohormone action > signalling peptides > CRP (cysteine-rich-peptide) category > EPF/EPFL-peptide activity > EPF/EPFL-precursor polypeptide (16); Phytohormone action > signalling peptides > CRP (cysteine-rich-peptide) category > EPF/EPFL-peptide activity > ERF-peptide receptor (ER) (2); Phytohormone action > signalling peptides > CRP (cysteine-rich-peptide) category > EPF/EPFL-peptide activity > EPF-peptide receptor (TMM) (2)
